One subsystem of KBase model GCF_000195915.1, a genome-scale metabolic model of Thermoplasma acidophilum DSM 1728: 11 reactions and 5 genes.
The model file names no subsystems; reactions are grouped by the subsystem or pathway that their identifiers have in BiGG, VMH, KEGG or MetaCyc, so a group may be only a fragment of its pathway.

1. L-Tyrosine:2-oxoglutarate aminotransferase, EC 2.6.1.1, 2.6.1.5, 2.6.1.57
   2-Oxoglutarate + L-Tyrosine ⇌ L-Glutamate + p-hydroxyphenylpyruvate  (cytosol)
   Genes: TA_RS00115 and TA_RS05580 and TA_RS03930 and TA_RS02735

2. (1R,6R)-6-hydroxy-2-succinylcyclohexa-2,4-diene-1-carboxylate hydrolyase (2-succinylbenzoate-forming), EC 4.2.1.113
   SHCHC → H2O + Succinylbenzoate  (cytosol)
   Genes: TA_RS01280

3. O-Succinylbenzoate:CoA ligase (AMP-forming), EC 6.2.1.26
   ATP + CoA + Succinylbenzoate → PPi + AMP + H+ + Succinylbenzoyl-CoA  (cytosol)

4. O-Succinylbenzoyl-CoA 1,4-dihydroxy-2-naphthoate-lyase, EC 4.1.3.36
   Succinylbenzoyl-CoA → CoA + 1-4-Dihydroxy-2-naphthoate  (cytosol)

5. Chorismate hydroxymutase, EC 5.4.4.2, 5.4.99.6
   Chorismate → Isochorismate  (cytosol)

6. S-adenosyl-L-methionine:3-(all-trans-octaprenyl)benzene-1,2-diol 2-O-methyltransferase, EC 2.1.1.222
   S-Adenosyl-L-methionine + 2-Octaprenyl-6-hydroxyphenol → S-Adenosyl-homocysteine + H+ + 2-Octaprenyl-6-methoxyphenol  (cytosol)

7. rxn03397_c0, EC 2.1.1.201
   S-Adenosyl-L-methionine + 2-Octaprenyl-6-methoxy-1,4-benzoquinone → S-Adenosyl-homocysteine + H+ + 2-Octaprenyl-3-methyl-6-methoxy-1,4-benzoquinone  (cytosol)

8. 2-Octaprenyl-3-methyl-6-methoxy-1,4-benzoquinone ,NADPH2:oxygen oxidoreductase, EC 1.14.13.-
   NADPH + O2 + H+ + 2-Octaprenyl-3-methyl-6-methoxy-1,4-benzoquinone → H2O + NADP + 2-Octaprenyl-3-methyl-5-hydroxy-6-methoxy-1,4-benzoquinone  (cytosol)

9. 3-demethylubiquinone-9 3-o-methyltransferase, EC 2.1.1.64
   S-Adenosyl-L-methionine + 2-Octaprenyl-3-methyl-5-hydroxy-6-methoxy-1,4-benzoquinone → S-Adenosyl-homocysteine + H+ + Ubiquinone-8  (cytosol)

10. all-trans-octaprenyl-diphosphate:4-hydroxybenzoate 3-octaprenyltransferase, EC 2.5.1.-, 2.5.1.39
   4-Hydroxybenzoate + Farnesylfarnesylgeraniol → PPi + H+ + 3-Octaprenyl-4-hydroxybenzoate  (cytosol)

11. 3-octaprenyl-4-hydroxybenzoate carboxy-lyase, EC 4.1.1.-
   H+ + 3-Octaprenyl-4-hydroxybenzoate → CO2 + 2-Octaprenylphenol  (cytosol)

Genes: TA_RS00115, TA_RS05580, TA_RS03930, TA_RS02735, TA_RS01280

Subsystem: Ubiquinone and other terpenoid-quinone biosynthesis